Pathway: Vitamin B6 metabolism - Xylanimonas allomyrinae
KEGG pathway xyl00750
Organism: Xylanimonas allomyrinae (Prokaryotes > Bacteria > Actinomycetota > Xylanimonas)
Derived from the reference map by orthology, which does not show that the pathway is active here.
Only part of this genome's gene assignments is listed here.
Class: Metabolism > Metabolism of cofactors and vitamins

Reactions:
2-Oxo-3-hydroxy-4-phosphobutanoate <=> O-Phospho-4-hydroxy-L-threonine. O-Phospho-4-hydroxy-L-threonine + 2-Oxoglutarate <=> 2-Oxo-3-hydroxy-4-phosphobutanoate + L-Glutamate (R05085, EC 2.6.1.52). Catalysed by phosphoserine aminotransferase: ET495_10430.
D-Ribose 5-phosphate + D-Glyceraldehyde 3-phosphate + L-Glutamine => Pyridoxal phosphate. D-Ribose 5-phosphate + D-Glyceraldehyde 3-phosphate + L-Glutamine <=> Pyridoxal phosphate + L-Glutamate + 3 H2O + Orthophosphate (R10089, EC 4.3.3.6). Catalysed by pyridoxal 5'-phosphate synthase pdxS subunit: pdxS (ET495_05190); pyridoxal 5'-phosphate synthase pdxT subunit: pdxT (ET495_05180).
O-Phospho-4-hydroxy-L-threonine => 4-Hydroxy-L-threonine. O-Phospho-4-hydroxy-L-threonine + H2O <=> 4-Hydroxy-L-threonine + Orthophosphate (R05086, EC 4.2.3.1). Catalysed by threonine synthase: ET495_08520.

Modules complete in this genome:
Pyridoxal phosphate biosynthesis, R5P + glyceraldehyde-3P + glutamine => pyridoxal-P (M00916)
